Organism: Gracilibacillus oryzae. Proteins placed by automatic annotation (unreviewed entries).

Member: molybdopterin molybdotransferase (EC 2.10.1.1). Genes: F9U64_13110 (A0A7C8GSI2)
  adenylyl-molybdopterin + molybdate = Mo-molybdopterin + AMP + H(+) [RHEA:35047]
Member: GTP 3',8-cyclase (EC 4.1.99.22). Genes: moaA (F9U64_13100, A0A7C8KRQ9)
  GTP + AH2 + S-adenosyl-L-methionine = (8S)-3',8-cyclo-7,8-dihydroguanosine 5'-triphosphate + 5'-deoxyadenosine + L-methionine + A + H(+) [RHEA:49576]
Member: cyclic pyranopterin monophosphate synthase (EC 4.6.1.17). Genes: moaC (F9U64_14590, A0A7C8GSW7)
  (8S)-3',8-cyclo-7,8-dihydroguanosine 5'-triphosphate = cyclic pyranopterin phosphate + diphosphate [RHEA:49580]
Other members. Genes: F9U64_14605 (A0A7C8GSP5), moaD (F9U64_13120, A0A7C8KTA7)

Pathway: molybdopterin biosynthesis (cofactor biosynthesis) in Gracilibacillus oryzae.
